Methylglyoxal Degradation II (SMP0532396)

Organism: Helicobacter cinaedi CCUG 18818 = ATCC BAA-847
Category: Metabolite Pathway / Metabolic
Propagated by homology from SMP0002096

Description
The most common pathway for methylglyoxal detoxification is the glyoxalase system, which is composed of two enzymes that together convert methylglyoxal to (R)-lactate in the presence of glutathione. However, in E. coli, a single enzyme, glyoxalase III, catalyzes this conversion in a single step without involvement of glutathione. Activity of glyoxalase III increases at the transition to stationary phase and expression is dependent on RpoS, suggesting that this pathway may be important during stationary phase. (EcoCyc)

Reactions among these elements
1. D-Lactic acid + 2 Hydrogen Ion + an ubiquinol  => Pyruvic acid + 2 Hydrogen Ion + ubiquinone; catalysed by D-lactate dehydrogenase

Proteins
DNA primase; D-lactate dehydrogenase

Genes in the diagram
dnaG, HCBAA847_2221

Compounds and other labels in the diagram
Acetyl-CoA; an ubiquinol ; D-Lactic acid; DNA primase; Hydrogen Ion; L-Threonine; Pyruvaldehyde; Pyruvate; Pyruvic acid; ubiquinone; Water